# Vesicle trafficking > endocytic trafficking > Retromer-mediated protein recycling > Retromer complex > component VPS26

Organism: Petunia axillaris
Source: MapMan bin assignment (PLAZA 5.0)

Genes assigned to this bin (1):
- Peaxi162Scf00077g00109

Identifier: 22.4.2.1.3
Parent bin: Vesicle trafficking > endocytic trafficking > Retromer-mediated protein recycling > Retromer complex
